AMP biosynthesis via de novo pathway in Zymoseptoria brevis

Class: Purine metabolism. Proteins placed by automatic annotation (unreviewed entries).

Sub-pathway: AMP from IMP
Step 1 of 2: adenylosuccinate synthase (EC 6.3.4.4). Genes: TI39_contig354g00021 (A0A0F4GQE0)
  IMP + L-aspartate + GTP = N(6)-(1,2-dicarboxyethyl)-AMP + GDP + phosphate + 2 H(+) [RHEA:15753]
Step 2 of 2: adenylosuccinate lyase (EC 4.3.2.2). Genes: TI39_contig4112g00026 (A0A0F4GDG1)
  (2S)-2-[5-amino-1-(5-phospho-beta-D-ribosyl)imidazole-4-carboxamido]succinate = 5-amino-1-(5-phospho-beta-D-ribosyl)imidazole-4-carboxamide + fumarate [RHEA:23920]
  N(6)-(1,2-dicarboxyethyl)-AMP = fumarate + AMP [RHEA:16853]
